A KEGG organism pathway
Organism: Capsulimonas corticalis (Prokaryotes > Bacteria > Armatimonadota > Capsulimonas)
The steps and any description are KEGG's general ones. This genome's genes are matched to them by orthology.

Reactions:
UDP-N-acetyl-alpha-D-glucosamine => UDP-3-O-(3-hydroxytetradecanoyl)-N-acetylglucosamine. (3R)-3-Hydroxytetradecanoyl-[acyl-carrier protein] + UDP-N-acetyl-alpha-D-glucosamine <=> Acyl-carrier protein + UDP-3-O-(3-hydroxytetradecanoyl)-N-acetylglucosamine (R04567, EC 2.3.1.129). Catalysed by UDP-N-acetylglucosamine acyltransferase: lpxA (CCAX7_51070).
UDP-3-O-(3-hydroxytetradecanoyl)-N-acetylglucosamine => UDP-3-O-(3-hydroxytetradecanoyl)-D-glucosamine. UDP-3-O-(3-hydroxytetradecanoyl)-N-acetylglucosamine + H2O <=> UDP-3-O-(3-hydroxytetradecanoyl)-D-glucosamine + Acetate (R04587, EC 3.5.1.108). Catalysed by UDP-3-O-[3-hydroxymyristoyl] N-acetylglucosamine deacetylase: CCAX7_51090.
UDP-3-O-(3-hydroxytetradecanoyl)-D-glucosamine => UDP-2,3-bis(3-hydroxytetradecanoyl)glucosamine. UDP-3-O-(3-hydroxytetradecanoyl)-D-glucosamine + (3R)-3-Hydroxytetradecanoyl-[acyl-carrier protein] <=> UDP-2,3-bis(3-hydroxytetradecanoyl)glucosamine + Acyl-carrier protein (R04550, EC 2.3.1.191). Catalysed by UDP-3-O-[3-hydroxymyristoyl] glucosamine N-acyltransferase: lpxD (CCAX7_51110).
D-Arabinose 5-phosphate => 3-Deoxy-D-manno-octulosonate 8-phosphate. 3-Deoxy-D-manno-octulosonate 8-phosphate + Orthophosphate <=> Phosphoenolpyruvate + D-Arabinose 5-phosphate + H2O (R03254, EC 2.5.1.55). Catalysed by 2-dehydro-3-deoxyphosphooctonate aldolase (KDO 8-P synthase): kdsA (CCAX7_50910).
3-Deoxy-D-manno-octulosonate 8-phosphate => 3-Deoxy-D-manno-octulosonate. 3-Deoxy-D-manno-octulosonate 8-phosphate + H2O <=> 3-Deoxy-D-manno-octulosonate + Orthophosphate (R03350, EC 3.1.3.45). Catalysed by 3-deoxy-D-manno-octulosonate 8-phosphate phosphatase (KDO 8-P phosphatase): CCAX7_34730.
3-Deoxy-D-manno-octulosonate => CMP-3-deoxy-D-manno-octulosonate. CTP + 3-Deoxy-D-manno-octulosonate <=> Diphosphate + CMP-3-deoxy-D-manno-octulosonate (R03351, EC 2.7.7.38). Catalysed by 3-deoxy-manno-octulosonate cytidylyltransferase (CMP-KDO synthetase): kdsB (CCAX7_37820).
Sedoheptulose 7-phosphate <=> D-glycero-beta-D-manno-Heptose 7-phosphate (R05645, EC 5.3.1.28). Catalysed by D-sedoheptulose 7-phosphate isomerase: gmhA (CCAX7_59280).
D-glycero-beta-D-manno-Heptose 7-phosphate => D-glycero-beta-D-manno-Heptose 1,7-bisphosphate. ATP + D-glycero-beta-D-manno-Heptose 7-phosphate <=> ADP + D-glycero-beta-D-manno-Heptose 1,7-bisphosphate (R05646, EC 2.7.1.167). Catalysed by D-glycero-beta-D-manno-heptose-7-phosphate kinase: CCAX7_31100.
D-glycero-beta-D-manno-Heptose 1-phosphate => ADP-D-glycero-beta-D-manno-heptose. ATP + D-glycero-beta-D-manno-Heptose 1-phosphate <=> Diphosphate + ADP-D-glycero-beta-D-manno-heptose (R05644, EC 2.7.7.70). Catalysed by D-glycero-beta-D-manno-heptose 1-phosphate adenylyltransferase: CCAX7_50960.
ADP-D-glycero-beta-D-manno-heptose <=> ADP-L-glycero-beta-D-manno-heptose (R05176, EC 5.1.3.20). Catalysed by ADP-L-glycero-D-manno-heptose 6-epimerase: rfaD (CCAX7_31090).
Sedoheptulose 7-phosphate <=> D-glycero-alpha-D-manno-Heptose 7-phosphate (R09769, EC 5.3.1.28). Catalysed by D-sedoheptulose 7-phosphate isomerase: gmhA.
D-glycero-alpha-D-manno-Heptose 7-phosphate => D-glycero-alpha-D-manno-Heptose 1,7-bisphosphate. D-glycero-alpha-D-manno-Heptose 7-phosphate + ATP <=> D-glycero-alpha-D-manno-Heptose 1,7-bisphosphate + ADP (R09770, EC 2.7.1.168). Catalysed by D-glycero-alpha-D-manno-heptose-7-phosphate kinase: CCAX7_47070.
D-Arabinose 5-phosphate <=> D-Ribulose 5-phosphate (R01530, EC 5.3.1.13). Catalysed by arabinose-5-phosphate isomerase: kpsF (CCAX7_34720).

This pathway is Lipopolysaccharide biosynthesis - Capsulimonas corticalis.
KEGG pathway ccot00540
Class: Metabolism > Glycan biosynthesis and metabolism

Lipopolysaccharide (LPS) is the major component of the outer membrane of Gram-negative bacteria consisting of three domains: a hydrophobic anchor called lipid A, a non-repeating core oligosaccharide (OS) and a repetitive glycan polymer called O-antigen or O-polysaccharide (O-PS). The enzymes for the biosynthesis of lipid A are well conserved among Gram-negative bacterial species. The core OS connecting lipid A with O-antigen is divided into inner and outer parts. Five core types, K-12 and R1-R4, are identified in Escherichia coli, with the common inner part composed of Kdo (ketodeoxyoctulosonic acid) and Hep (heptose) residues and the outer part made of various sugar residues. O-antigen is the most variable part used for serotyping of pathogenic Escherichia coli, where about 170 types are known. All three domains are involved in toxicity, pathogenicity, antimicrobial resistance and other activities.
